EMBL GEMs Bifidobacterium actinocoloniiforme DSM 22766: Transport
Organism: Bifidobacterium actinocoloniiforme DSM 22766
80 reactions and 46 genes.
The model file names no subsystems; reactions are grouped by the subsystem or pathway that their identifiers have in BiGG, VMH, KEGG or MetaCyc, so a group may be only a fragment of its pathway.

- L Arabinitol [extracellular space] ⇌ L Arabinitol [cytosol]. L arabinitol transport via passive diffusion, no gene assigned.
- 4-Aminobenzoate [extracellular space] ⇌ 4-Aminobenzoate [cytosol]. 4 aminobenzoate extracellular to cytosol, no gene assigned.
- Adenosine [extracellular space] + H+ [extracellular space] → Adenosine [cytosol] + H+ [cytosol]. Adenosine transport in via proton symport, no gene assigned.
- Putrescine [cytosol] + Agmatine [periplasm] ⇌ Agmatine [cytosol] + Putrescine [periplasm]. Agmatine/putrescine antiporter (periplasm), encoded by WP_033504305.1 or WP_081924924.1.
- ATP [cytosol] + H2O [cytosol] + L-Arabinose [extracellular space] → ADP [cytosol] + L-Arabinose [cytosol] + H+ [cytosol] + Phosphate [cytosol]. L-arabinose transport via ABC system (EC 3.6.3.17), encoded by WP_033504918.1 or (WP_033503883.1 and WP_033504919.1 and WP_081924933.1).
- L-Arabinose [extracellular space] + H+ [extracellular space] ⇌ L-Arabinose [cytosol] + H+ [cytosol]. L-arabinose transport via proton symport, encoded by WP_033504007.1 or WP_033504091.1.
- ATP [cytosol] + Calcium [cytosol] + H2O [cytosol] → ADP [cytosol] + H+ [cytosol] + Phosphate [cytosol] + Calcium [extracellular space]. Calcium efflux  via ABC system (EC 3.6.3, 3.6.3.8), encoded by WP_081925015.1.
- ATP [cytosol] + Cadmium [cytosol] + H2O [cytosol] → ADP [cytosol] + H+ [cytosol] + Phosphate [cytosol] + Cadmium [extracellular space]. Cadmium transport out via ABC system (EC 3.6.3.46), encoded by WP_033504513.1.
- Cadmium [cytosol] + H+ [extracellular space] + Potassium [extracellular space] → H+ [cytosol] + Potassium [cytosol] + Cadmium [extracellular space]. Cadminum transport out via antiport, encoded by WP_081924813.1.
- ATP [cytosol] + H2O [cytosol] + Cellulose (n=6 repeating units) [extracellular space] → ADP [cytosol] + H+ [cytosol] + Phosphate [cytosol] + Cellulose (n=6 repeating units) [cytosol]. Oligo-cellulose (6) transport via ABC system, no gene assigned.
- Phosphoenolpyruvate [periplasm] + Cellobiose [extracellular space] → Pyruvate [periplasm] + 6pgg c [cytosol]. Cellobiose transport via PEP:Pyr PTS, no gene assigned.
- H+ [extracellular space] + L-Citrulline [extracellular space] ⇌ L-Citrulline [cytosol] + H+ [cytosol]. Citrulline reversible transport via proton symport, no gene assigned.
- Citrate [extracellular space] + Co2+ [extracellular space] + H+ [extracellular space] → Citrate [cytosol] + Co2+ [cytosol] + H+ [cytosol]. Citrate transport in via Co complex, no gene assigned.
- CoA [extracellular space] ⇌ CoA [cytosol]. COAt, no gene assigned.
- ATP [cytosol] + H2O [cytosol] + L-Cystathionine [extracellular space] → ADP [cytosol] + L-Cystathionine [cytosol] + H+ [cytosol] + Phosphate [cytosol]. L cystine transport via ABC system, no gene assigned.
- H+ [extracellular space] + Diacetyl [cytosol] → H+ [cytosol] + Diacetyl [extracellular space]. Diacetyl transport out via proton antiport, no gene assigned.
- D-Alanine [extracellular space] + H+ [extracellular space] ⇌ D-Alanine [cytosol] + H+ [cytosol]. D-alanine transport via proton symport, encoded by WP_081924923.1.
- Dodecanoate (n-C12:0) [periplasm] + H+ [periplasm] → Dodecanoate (n-C12:0) [cytosol] + H+ [cytosol]. Dodecanoate transport via proton symport, no gene assigned.
- Dihydroxyacetone [extracellular space] ⇌ Dihydroxyacetone [cytosol]. Dihydroxyacetone transport via facilitated diffusion, no gene assigned.
- ATP [cytosol] + H2O [cytosol] + Cys-Gly [extracellular space] → ADP [cytosol] + Cys-Gly [cytosol] + H+ [cytosol] + Phosphate [cytosol]. Dipeptide transport via ABC system  cgly, encoded by WP_033504123.1 and WP_034983488.1 and WP_051905313.1 and WP_081924854.1.
- H+ [extracellular space] + D-Serine [extracellular space] ⇌ H+ [cytosol] + D-Serine [cytosol]. D-serine transport via proton symport, encoded by WP_081924923.1.
- ATP [cytosol] + H2O [cytosol] + Fe2+ [extracellular space] → ADP [cytosol] + Fe2+ [cytosol] + H+ [cytosol] + Phosphate [cytosol]. Iron (II) transport via ABC system, encoded by WP_033503964.1.
- Fe3+ [extracellular space] → Fe3+ [cytosol]. Ferric iron uptake, plasma membrane, no gene assigned.
- H+ [extracellular space] + Folate [extracellular space] ⇌ H+ [cytosol] + Folate [cytosol]. Folate transport via proton simport, no gene assigned.
- Fumarate [extracellular space] + H+ [extracellular space] ⇌ Fumarate [cytosol] + H+ [cytosol]. Fumarate reversible transport via symport, encoded by WP_033503852.1.
- 2 Phosphate [cytosol] + D-Glucose 6-phosphate [extracellular space] → D-Glucose 6-phosphate [cytosol] + 2 Phosphate [extracellular space]. Glucose-6-phosphate transport via phosphate antiport, encoded by WP_081924912.1.
- D-Galactose [extracellular space] + H+ [extracellular space] → D-Galactose [cytosol] + H+ [cytosol]. D galactose transport in via proton symport, encoded by WP_033504007.1.
- D-Galacturonate [extracellular space] + H+ [extracellular space] ⇌ D-Galacturonate [cytosol] + H+ [cytosol]. D-galacturonate transport via proton symport, reversible, encoded by WP_081924939.1.
- D-Gluconate [extracellular space] + H+ [extracellular space] ⇌ D-Gluconate [cytosol] + H+ [cytosol]. D-gluconate transport via proton symport, reversible, encoded by WP_033504935.1.
- D-Glucuronate [extracellular space] + H+ [extracellular space] ⇌ D-Glucuronate [cytosol] + H+ [cytosol]. D-glucuronate transport via proton symport, reversible, encoded by WP_081924939.1.
- ATP [cytosol] + H2O [cytosol] + L-Glutamine [extracellular space] → ADP [cytosol] + L-Glutamine [cytosol] + H+ [cytosol] + Phosphate [cytosol]. L-glutamine transport via ABC system (EC 3.6.3.21), encoded by WP_033504816.1 and WP_033504825.1 and WP_081924849.1.
- ATP [cytosol] + H2O [cytosol] + L-Glutamate [extracellular space] → ADP [cytosol] + L-Glutamate [cytosol] + H+ [cytosol] + Phosphate [cytosol]. L-glutamate transport via ABC system (EC 3.6.3.21), encoded by WP_033504817.1 and WP_033504825.1.
- ATP [cytosol] + H2O [cytosol] + Beta-1,3/1,4-glucan (Barley, n=6, Glc beta1->3,4 Glc) [extracellular space] → ADP [cytosol] + H+ [cytosol] + Phosphate [cytosol] + Beta-1,3/1,4-glucan (Barley, n=6, Glc beta1->3,4 Glc) [cytosol]. Glucan transport via ATP transporter, no gene assigned.
- ATP [cytosol] + H2O [cytosol] + Beta-1,3/1,4-glucan (Barley, n=4, Glc beta1->3,4 Glc) [extracellular space] → ADP [cytosol] + H+ [cytosol] + Phosphate [cytosol] + Beta-1,3/1,4-glucan (Barley, n=4, Glc beta1->3,4 Glc) [cytosol]. Glucan transport via ATP transporter, no gene assigned.
- Glycerol 3-phosphate [extracellular space] + H+ [extracellular space] → Glycerol 3-phosphate [cytosol] + H+ [cytosol]. Glycerol 3 phosphate transport in via proton symport, encoded by WP_081924932.1.
- Glycine betaine [extracellular space] + H+ [extracellular space] ⇌ Glycine betaine [cytosol] + H+ [cytosol]. Glycine betaine transport via proton symport, reversible, no gene assigned.
- Phosphate [cytosol] + Glycerol 3-phosphate [extracellular space] → Glycerol 3-phosphate [cytosol] + Phosphate [extracellular space]. Glycerol-3-phosphate : phosphate antiporter, encoded by WP_081924932.1.
- H+ [periplasm] + Hexadecanoate (n-C16:0) [periplasm] → H+ [cytosol] + Hexadecanoate (n-C16:0) [cytosol]. Hexadecanoate transport via proton symport, encoded by WP_081924878.1.
- H+ [extracellular space] + L-Histidine [extracellular space] ⇌ H+ [cytosol] + L-Histidine [cytosol]. L histidine reversible transport via proton symport, encoded by WP_081924924.1.
- Indole 3 acetaldehyde [cytosol] ⇌ Indole 3 acetaldehyde [extracellular space]. Indoleacetaldehyde transport  extracellular, no gene assigned.
- ATP [cytosol] + H2O [cytosol] + L-Isoleucine [extracellular space] → ADP [cytosol] + H+ [cytosol] + L-Isoleucine [cytosol] + Phosphate [cytosol]. L-isoleucine transport via ABC system, no gene assigned.
- H+ [extracellular space] + Myo-Inositol [extracellular space] ⇌ H+ [cytosol] + Myo-Inositol [cytosol]. Inositol transport in via proton symport, encoded by WP_033503988.1.
- H+ [extracellular space] + L-Leucine [extracellular space] ⇌ H+ [cytosol] + L-Leucine [cytosol]. L leucine reversible transport via proton symport, no gene assigned.
- ATP [cytosol] + H2O [cytosol] + Laminaribiose [extracellular space] → ADP [cytosol] + H+ [cytosol] + Phosphate [cytosol] + Laminaribiose [cytosol]. Laminoribiose transport via ABC-transporter, no gene assigned.
- H+ [extracellular space] + L-Malate [extracellular space] ⇌ H+ [cytosol] + L-Malate [cytosol]. L malate reversible transport via proton symport, encoded by WP_033503852.1.
- ATP [cytosol] + H2O [cytosol] + Maltose [extracellular space] → ADP [cytosol] + H+ [cytosol] + Maltose [cytosol] + Phosphate [cytosol]. Maltose transport via ABC system (EC 3.6.3.19), encoded by WP_033504535.1 and WP_081925009.1 and WP_081925017.1.
- ATP [cytosol] + H2O [cytosol] + Maltoheptaose [extracellular space] → ADP [cytosol] + H+ [cytosol] + Maltoheptaose [cytosol] + Phosphate [cytosol]. MALTHPabc, no gene assigned.
- ATP [cytosol] + H2O [cytosol] + L-Methionine [extracellular space] → ADP [cytosol] + H+ [cytosol] + L-Methionine [cytosol] + Phosphate [cytosol]. L-methionine transport via ABC system, encoded by WP_033504799.1 and WP_051905316.1 and WP_081924958.1.
- ATP [cytosol] + H2O [cytosol] + Magnesium [extracellular space] → ADP [cytosol] + H+ [cytosol] + Magnesium [cytosol] + Phosphate [cytosol]. Magnesium transport via ABC system (EC 3.6.3.2), encoded by WP_033503450.1.
- H+ [extracellular space] + Mn2+ [extracellular space] → H+ [cytosol] + Mn2+ [cytosol]. Manganese transport in via proton symport, encoded by WP_081924888.1.
- ATP [cytosol] + H2O [cytosol] + Methanesulfonate [extracellular space] → ADP [cytosol] + H+ [cytosol] + Methanesulfonate [cytosol] + Phosphate [cytosol]. Methanesulfonate transport via ABC system, no gene assigned.
- H+ [extracellular space] + Nitrite [extracellular space] ⇌ H+ [cytosol] + Nitrite [cytosol]. Nitrite transport in via proton symport, reversible, encoded by WP_081925006.1.
- H+ [extracellular space] + Nitrate [extracellular space] → H+ [cytosol] + Nitrate [cytosol]. Nitrate transport in via proton symport, no gene assigned.
- H+ [periplasm] + Undecaprenyl diphosphate galactose-rhamnose-mannose-abequose-acetyl [cytosol] → H+ [cytosol] + Undecaprenyl diphosphate galactose-rhamnose-mannose-abequose-acetyl [periplasm]. O-antigen unit (O5) translocase, no gene assigned.
- Undecaprenyl diphosphate galactose-rhamnose-mannose-abequose-acetyl [periplasm] → Undecaprenyl diphosphate galactose-rhamnose-mannose-abequose-acetyl [extracellular space]. O-antigen unit (O5) translocase, no gene assigned.
- H+ [periplasm] + Octadecanoate (n-C18:0) [periplasm] → H+ [cytosol] + Octadecanoate (n-C18:0) [cytosol]. Octadecanoate transport via proton symport, no gene assigned.
- H+ [periplasm] + Octadecenoate (n-C18:1) [periplasm] → H+ [cytosol] + Octadecenoate (n-C18:1) [cytosol]. Octadecenoate transport via proton symport, no gene assigned.
- H+ [extracellular space] + L-Phenylalanine [extracellular space] ⇌ H+ [cytosol] + L-Phenylalanine [cytosol]. L phenylalanine reversible transport via proton symport, encoded by WP_081924924.1.
- ATP [cytosol] + H2O [cytosol] + Phosphate [extracellular space] → ADP [cytosol] + H+ [cytosol] + 2 Phosphate [cytosol]. Phosphate transport via ABC system (EC 3.6.3.27), encoded by WP_033504731.1.
- H+ [extracellular space] + Riboflavin [extracellular space] → H+ [cytosol] + Riboflavin [cytosol]. Riboflavin transport in via proton symport, no gene assigned.
- H+ [extracellular space] + L-Serine [extracellular space] ⇌ H+ [cytosol] + L-Serine [cytosol]. L serine reversible transport via proton symport, encoded by WP_033504238.1 or WP_081924883.1 or WP_081924923.1.
- Phosphoenolpyruvate [cytosol] + Sucrose [extracellular space] → Pyruvate [cytosol] + Sucrose 6-phosphate [cytosol]. Sucrose transport via PEP:Pyr PTS, no gene assigned.
- ATP [cytosol] + H2O [cytosol] + Thiamin [extracellular space] → ADP [cytosol] + H+ [cytosol] + Phosphate [cytosol] + Thiamin [cytosol]. Thiamine transport via ABC system, no gene assigned.
- H+ [extracellular space] + L-Threonine [extracellular space] ⇌ H+ [cytosol] + L-Threonine [cytosol]. L threonine reversible transport via proton symport, no gene assigned.
- H+ [extracellular space] + L-Tryptophan [extracellular space] ⇌ H+ [cytosol] + L-Tryptophan [cytosol]. L tryptophan reversible transport via proton symport, encoded by WP_081924924.1.
- H+ [extracellular space] + L-Tyrosine [extracellular space] ⇌ H+ [cytosol] + L-Tyrosine [cytosol]. L tyrosine reversible transport via proton symport, encoded by WP_081924924.1.
- H+ [extracellular space] + Uracil [extracellular space] → H+ [cytosol] + Uracil [cytosol]. Uracil transport in via proton symport, encoded by WP_033503430.1.
- H+ [extracellular space] + L-Valine [extracellular space] ⇌ H+ [cytosol] + L-Valine [cytosol]. L valine reversible transport via proton symport, no gene assigned.
- H+ [extracellular space] + Xanthine [extracellular space] → H+ [cytosol] + Xanthine [cytosol]. Xanthine transport in via proton symport, encoded by WP_081924827.1.
- ATP [cytosol] + H2O [cytosol] + Xylotriose [extracellular space] → ADP [cytosol] + H+ [cytosol] + Phosphate [cytosol] + Xylotriose [cytosol]. Xylotriose ABC transport, no gene assigned.
- ATP [cytosol] + H2O [cytosol] + D-Xylose [extracellular space] → ADP [cytosol] + H+ [cytosol] + Phosphate [cytosol] + D-Xylose [cytosol]. D-xylose transport via ABC system, encoded by WP_033503763.1 and WP_033503764.1 and WP_033503800.1.
- ATP [cytosol] + H2O [cytosol] + Xylan (4 backbone units, 1 glcur side chain) [extracellular space] → ADP [cytosol] + H+ [cytosol] + Phosphate [cytosol] + Xylan (4 backbone units, 1 glcur side chain) [cytosol]. Oligo-xylan ABC transport, no gene assigned.
- ATP [cytosol] + H2O [cytosol] + Xylobiose [extracellular space] → ADP [cytosol] + H+ [cytosol] + Phosphate [cytosol] + Xylobiose [cytosol]. Xylobiose ABC transport, no gene assigned.
- H+ [extracellular space] + D-Xylose [extracellular space] → H+ [cytosol] + D-Xylose [cytosol]. D-xylose transport in via proton symport, encoded by WP_033504007.1.
- Citrate [extracellular space] + H+ [extracellular space] + Zinc [extracellular space] → Citrate [cytosol] + H+ [cytosol] + Zinc [cytosol]. Citrate transport in via Zn complex, no gene assigned.
- Zinc [cytosol] + H+ [extracellular space] + Potassium [extracellular space] → H+ [cytosol] + Potassium [cytosol] + Zinc [extracellular space]. Zinc transport out via antiport, encoded by WP_081924813.1.
- ATP [cytosol] + H2O [cytosol] + Cu2+ [extracellular space] → ADP [cytosol] + Cu2+ [cytosol] + H+ [cytosol] + Phosphate [cytosol]. Copper transport via ABC system (EC 3.6.3.4), encoded by WP_033504513.1.
- ATP [cytosol] + Cu2+ [cytosol] + H2O [cytosol] → ADP [cytosol] + H+ [cytosol] + Phosphate [cytosol] + Cu2+ [extracellular space]. Copper export via ATPase (EC 3.6.3.4), encoded by WP_033504513.1 or WP_081925020.1.
- Formate [extracellular space] + H+ [extracellular space] → Formate [cytosol] + H+ [cytosol]. Formate transport in via proton symport, encoded by WP_081925006.1.
- Formate [cytosol] + H+ [extracellular space] → H+ [cytosol] + Formate [extracellular space]. Formate transport out via proton antiport, encoded by WP_081925006.1.

Genes: WP_033504305.1, WP_081924924.1, WP_033504918.1, WP_033503883.1, WP_033504919.1, WP_081924933.1, WP_033504007.1, WP_033504091.1, WP_081925015.1, WP_033504513.1, WP_081924813.1, WP_081925020.1, WP_081924923.1, WP_033504123.1, WP_034983488.1, WP_051905313.1, WP_081924854.1, WP_033503964.1, WP_081925006.1, WP_033503852.1, WP_081924912.1, WP_081924939.1, WP_033504935.1, WP_033504816.1, WP_033504825.1, WP_081924849.1, WP_033504817.1, WP_081924932.1, WP_081924878.1, WP_033503988.1, WP_033504535.1, WP_081925009.1, WP_081925017.1, WP_033504799.1, WP_051905316.1, WP_081924958.1, WP_033503450.1, WP_081924888.1, WP_033504731.1, WP_033504238.1, WP_081924883.1, WP_033503430.1, WP_081924827.1, WP_033503763.1, WP_033503764.1, WP_033503800.1